Receptor-type tyrosine-protein phosphatases

Organism: Danio rerio
Source: Reactome R-DRE-388844

Inferred computationally, by protein orthology, from the curated human pathway; names of forms and residue numbers follow that pathway's proteins.

References, PMID: 17959628, 25908590, 23345436, 23835198, 22357843, 21262467, 21940441, 9624153, 15750591, 22286174

Parent pathway: Protein-protein interactions at synapses

Steps (the source gives no order):

Step 1. PTPRF, PTPRS, PTPRD bind Liprins
Inputs: PTPRF (ptprfb) [plasma membrane] + Liprins [cytosol]
Outputs: LAR,PTPRS,PTPRD:Liprins [plasma membrane]
Where:
  Liprins = any of Beta-liprins, Alpha-liprins
  Beta-liprins = any of ppfibp1b, ppfibp2b
  Alpha-liprins = any of PPFIA1, PPFIA3
  LAR,PTPRS,PTPRD:Liprins = complex of PTPRF (ptprfb), Liprins
References, PMID: 17959628, 7796809, 9624153, 15750591

Step 2. PRTPRF, PTPRS, PTPRD bind LRRC4B
Inputs: PTPRF (ptprfb) + lrrc4ba
Outputs: LRRC4B:PTPRF,PTPRS,PTPRD
Compartment: plasma membrane
Where:
  LRRC4B:PTPRF,PTPRS,PTPRD = complex of PTPRF (ptprfb), lrrc4ba
References, PMID: 20139422, 19252495

Members (6): lrrc4ba, ppfia1, ppfia3, ppfibp1b, ppfibp2b, ptprfb